Organism: Acer truncatum
Source: MapMan bin assignment (PLAZA 5.0)

Genes assigned to this bin (3):
- Atru.chr3.3669
- Atru.chr5.527
- Atru.chr8.1884

MapMan bin: Vesicle trafficking > post-Golgi trafficking > target membrane fusion > membrane fusion complexes > Qc-type SNARE components > SYP7-group component
Identifier: 22.3.5.1.4.3
Parent bin: Vesicle trafficking > post-Golgi trafficking > target membrane fusion > membrane fusion complexes > Qc-type SNARE components
